Organism: Mus musculus (translated from human by orthology)
Evidence: text mining, prediction, high-throughput screens or automatic expansion of pathway diagrams; not curated as such by hand

Text-mined or predicted regulation:
1. Hif1a (Hypoxia-inducible factor 1-alpha) regulates transcription of [this gene product] [HTRIdb, PAZAR, DoRothEA confidence D; PMID 19828020]
2. Transcription factors without a cited paper, each regulates transcription of [this gene product]: Cebpa, Ctcf, E2f1, E2f4, Egr1, Ets1, Fos, Foxa1, Gata2, Mitf, Prdm14, Sox2, Tfap2c, Znf263 [PAZAR, DoRothEA confidence D]

Target: Entrep2
Identifier: Q6A044
Protein name: Protein ENTREP2